Organism: Sorghum bicolor
Source: MapMan bin assignment (PLAZA 5.0)

ERF1-eRF3 aberrant detection complex (4):
- LOC8055826 (eukaryotic peptide chain release factor subunit 1-2)
- LOC8058380 (eukaryotic peptide chain release factor subunit 1-3)
- LOC8062938 (eukaryotic peptide chain release factor subunit 1-3)
- LOC8069429 (eukaryotic peptide chain release factor GTP-binding subunit ERF3A)

SMG1C kinase complex (3):
- LOC8055335 (uncharacterized LOC8055335)
- LOC8060503 (serine/threonine-protein kinase SMG1)
- LOC8066908 (protein SMG9)

Effector (1):
LOC8077469

Co-effector (1):
- LOC8074783 (regulator of nonsense transcripts UPF2)

Co-effector (1):
- LOC8080328 (regulator of nonsense transcripts UPF3)

Effector (1):
LOC110432804

MapMan bin: Protein biosynthesis > mRNA quality control > NMD Nonsense-Mediated Decay
Identifier: 17.3.2
Parent bin: Protein biosynthesis > mRNA quality control
Child terms with annotated genes: Protein biosynthesis > mRNA quality control > NMD Nonsense-Mediated Decay > eRF1-eRF3 aberrant mRNA detection complex (4); Protein biosynthesis > mRNA quality control > NMD Nonsense-Mediated Decay > SMG1C protein kinase complex (3); Protein biosynthesis > mRNA quality control > NMD Nonsense-Mediated Decay > effector protein (UPF1) (1); Protein biosynthesis > mRNA quality control > NMD Nonsense-Mediated Decay > co-effector protein (UPF2) (1); Protein biosynthesis > mRNA quality control > NMD Nonsense-Mediated Decay > co-effector protein (UPF3) (1); Protein biosynthesis > mRNA quality control > NMD Nonsense-Mediated Decay > effector protein (SMG7) (1)
